Organism: Micromonospora pattaloongensis. Proteins placed by automatic annotation (unreviewed entries).

Sub-pathway: L-homocysteine from S-adenosyl-L-homocysteine
Step 1 of 1: adenosylhomocysteinase (EC 3.13.2.1). Genes: ahcY (SAMN05444365_103219, A0A1H3M3K2)
  S-adenosyl-L-homocysteine + H2O = L-homocysteine + adenosine [RHEA:21708]

Pathway: L-homocysteine biosynthesis (amino-acid biosynthesis) in Micromonospora pattaloongensis.
